A KEGG organism pathway
Organism: Allofrancisella inopinata (Prokaryotes > Bacteria > other Gammaproteobacteria > Allofrancisella)
The steps and any description are KEGG's general ones. This genome's genes are matched to them by orthology.

Reaction sequence 1 (genes listed for only part of it):
1. GTP => Formamidopyrimidine nucleoside triphosphate. GTP + H2O <=> Formamidopyrimidine nucleoside triphosphate (R00428, EC 3.5.4.16). Catalysed by GTP cyclohydrolase IA: folE (E4K63_04260).
2. Formamidopyrimidine nucleoside triphosphate => 2,5-Diaminopyrimidine nucleoside triphosphate. Formamidopyrimidine nucleoside triphosphate + H2O <=> 2,5-Diaminopyrimidine nucleoside triphosphate + Formate (R05046, EC 3.5.4.16). Catalysed by GTP cyclohydrolase IA: folE.
3. 2,5-Diaminopyrimidine nucleoside triphosphate <=> 2,5-Diamino-6-(5'-triphosphoryl-3',4'-trihydroxy-2'-oxopentyl)-amino-4-oxopyrimidine (R05048, EC 3.5.4.16). Catalysed by GTP cyclohydrolase IA: folE.
4. 2,5-Diamino-6-(5'-triphosphoryl-3',4'-trihydroxy-2'-oxopentyl)-amino-4-oxopyrimidine => 7,8-Dihydroneopterin 3'-triphosphate. 7,8-Dihydroneopterin 3'-triphosphate + H2O <=> 2,5-Diamino-6-(5'-triphosphoryl-3',4'-trihydroxy-2'-oxopentyl)-amino-4-oxopyrimidine (R04639, EC 3.5.4.16). Catalysed by GTP cyclohydrolase IA: folE.
5. 7,8-Dihydroneopterin 3'-triphosphate => Dihydroneopterin phosphate. Reaction R04638. No gene is listed for this step.
6. Dihydroneopterin phosphate => 7,8-Dihydroneopterin. Reaction R04621. No gene is listed for this step.
7. 7,8-Dihydroneopterin => 6-(Hydroxymethyl)-7,8-dihydropterin. 7,8-Dihydroneopterin <=> Glycolaldehyde + 6-(Hydroxymethyl)-7,8-dihydropterin (R03504, EC 4.1.2.25). Catalysed by 7,8-dihydroneopterin aldolase/epimerase/oxygenase: E4K63_04300.
8. 6-(Hydroxymethyl)-7,8-dihydropterin => 6-Hydroxymethyl-7,8-dihydropterin diphosphate. ATP + 6-(Hydroxymethyl)-7,8-dihydropterin <=> AMP + 6-Hydroxymethyl-7,8-dihydropterin diphosphate (R03503, EC 2.7.6.3). Catalysed by 2-amino-4-hydroxy-6-hydroxymethyldihydropteridine diphosphokinase / dihydropteroate synthase: folP (E4K63_04320).
9. From the product of step 7: 6-(Hydroxymethyl)-7,8-dihydropterin => Dihydropteroate. 6-(Hydroxymethyl)-7,8-dihydropterin + 4-Aminobenzoate <=> Dihydropteroate + H2O (R03066, EC 2.5.1.15). Catalysed by 2-amino-4-hydroxy-6-hydroxymethyldihydropteridine diphosphokinase / dihydropteroate synthase: folP.
10. From the product of step 8: 6-Hydroxymethyl-7,8-dihydropterin diphosphate => Dihydropteroate. 6-Hydroxymethyl-7,8-dihydropterin diphosphate + 4-Aminobenzoate <=> Diphosphate + Dihydropteroate (R03067, EC 2.5.1.15). Catalysed by 2-amino-4-hydroxy-6-hydroxymethyldihydropteridine diphosphokinase / dihydropteroate synthase: folP.
11. Dihydropteroate => Dihydrofolate. ATP + Dihydropteroate + L-Glutamate <=> ADP + Orthophosphate + Dihydrofolate (R02237, EC 6.3.2.12, 6.3.2.17). Catalysed by dihydrofolate synthase / folylpolyglutamate synthase: E4K63_07010.
12. Dihydrofolate <=> Tetrahydrofolate. Tetrahydrofolate + NAD+ <=> Dihydrofolate + NADH + H+ (R00936, EC 1.5.1.3). Catalysed by dihydrofolate reductase: E4K63_07245. Alternatively: Tetrahydrofolate + NADP+ <=> Dihydrofolate + NADPH + H+ (R00939, EC 1.5.1.3). Catalysed by dihydrofolate reductase: E4K63_07245.

Further reactions:
- GTP => 2,5-Diamino-6-(5-phospho-D-ribosylamino)pyrimidin-4(3H)-one. GTP + 4 H2O <=> Formate + 2,5-Diamino-6-(5-phospho-D-ribosylamino)pyrimidin-4(3H)-one + 2 Orthophosphate (R00425, EC 3.5.4.25). Catalysed by 3,4-dihydroxy 2-butanone 4-phosphate synthase / GTP cyclohydrolase II: ribB (E4K63_07970).
- 7,8-Dihydroneopterin => 7,8-Dihydroxanthopterin. 7,8-Dihydroneopterin + Oxygen <=> 7,8-Dihydroxanthopterin + Formate + Glycolaldehyde (R11037, EC 1.13.11.81). Catalysed by 7,8-dihydroneopterin aldolase/epimerase/oxygenase: E4K63_04300.
- 7,8-Dihydroneopterin <=> 7,8-Dihydromonapterin (R11073, EC 5.1.99.8). Catalysed by 7,8-dihydroneopterin aldolase/epimerase/oxygenase: E4K63_04300.
- Dihydrofolate <=> Folate. Dihydrofolate + NAD+ <=> Folate + NADH + H+ (R02235, EC 1.5.1.3). Catalysed by dihydrofolate reductase: E4K63_07245.
- Folate => Tetrahydrofolate. Tetrahydrofolate + 2 NAD+ <=> Folate + 2 NADH + 2 H+ (R00937, EC 1.5.1.3). Catalysed by dihydrofolate reductase: E4K63_07245.
- Tetrahydrofolate <=> THF-L-glutamate. ATP + Tetrahydrofolate + L-Glutamate <=> ADP + Orthophosphate + THF-L-glutamate (R00942, EC 6.3.2.17). Catalysed by dihydrofolate synthase / folylpolyglutamate synthase: E4K63_07010.
- Folate => Tetrahydrofolate. Tetrahydrofolate + 2 NADP+ <=> Folate + 2 NADPH + 2 H+ (R00940, EC 1.5.1.3). Catalysed by dihydrofolate reductase: E4K63_07245.
- Dihydrofolate <=> Folate. Dihydrofolate + NADP+ <=> Folate + NADPH + H+ (R02236, EC 1.5.1.3). Catalysed by dihydrofolate reductase: E4K63_07245.
- 7,8-Dihydrobiopterin => Tetrahydrobiopterin. Tetrahydrobiopterin + NADP+ <=> 7,8-Dihydrobiopterin + NADPH + H+ (R11765, EC 1.5.1.3). Catalysed by dihydrofolate reductase: E4K63_07245.
- Chorismate => 4-Amino-4-deoxychorismate. Chorismate + L-Glutamine <=> 4-Amino-4-deoxychorismate + L-Glutamate (R01716, EC 2.6.1.85). Catalysed by para-aminobenzoate synthetase / 4-amino-4-deoxychorismate lyase: E4K63_04290.
- 4-Amino-4-deoxychorismate => 4-Aminobenzoate. 4-Amino-4-deoxychorismate <=> 4-Aminobenzoate + Pyruvate (R05553, EC 4.1.3.38). Catalysed by para-aminobenzoate synthetase / 4-amino-4-deoxychorismate lyase: E4K63_04290.
- THF-polyglutamate <=> THF-polyglutamate. ATP + THF-polyglutamate(n) + L-Glutamate <=> ADP + Orthophosphate + THF-polyglutamate(n+1) (R04241, EC 6.3.2.17). Catalysed by dihydrofolate synthase / folylpolyglutamate synthase: E4K63_07010.

Name of this pathway: Folate biosynthesis - Allofrancisella inopinata
KEGG pathway aii00790
Class: Metabolism > Metabolism of cofactors and vitamins
